# Protein homeostasis > ubiquitin-proteasome system > ubiquitin-fold protein conjugation > RUB/NEDD8 conjugation (neddylation) > RUB activating E1 heterodimer > small component AXR1/AXL

Organism: Glycine max
Source: MapMan bin assignment (MapMan store resource 533)

Genes assigned to this bin (2):
- LOC100777973 (NEDD8-activating enzyme E1 regulatory subunit AXR1)
- LOC100793799 (NEDD8-activating enzyme E1 regulatory subunit AXR1)

Identifier: 19.2.2.3.2.2
Parent bin: Protein homeostasis > ubiquitin-proteasome system > ubiquitin-fold protein conjugation > RUB/NEDD8 conjugation (neddylation) > RUB activating E1 heterodimer
